Spermidine biosynthesis in Rubritalea squalenifaciens DSM 18772

Class: Amine and polyamine biosynthesis. Proteins placed by automatic annotation (unreviewed entries).

Sub-pathway: spermidine from putrescine
Step 1 of 1: spermidine synthase (EC 2.5.1.16). Genes: speE (SAMN02745181_1208, A0A1M6GMF0)
  S-adenosyl 3-(methylsulfanyl)propylamine + putrescine = S-methyl-5'-thioadenosine + spermidine + H(+) [RHEA:12721]
